Organism: Homo sapiens

Predicted complexes listed under this subunit:
- GAL, OPTC, [this subunit] [hu.MAP3]
- GAL, [this subunit] [hu.MAP2, hu.MAP3]

Subunit: MGAT4C